# Nucleotide excision repair - Borrelia afzelii (FLI)
KEGG pathway baf03420
Organism: Borrelia afzelii (FLI) (Prokaryotes > Bacteria > Spirochaetota > Borreliella)
Derived from the reference map by orthology, which does not show that the pathway is active here.
Class: Genetic Information Processing > Replication and repair

Nucleotide excision repair (NER) is a mechanism to recognize and repair bulky DNA damage caused by compounds, environmental carcinogens, and exposure to UV-light. In humans hereditary defects in the NER pathway are linked to at least three diseases: xeroderma pigmentosum (XP), Cockayne syndrome (CS), and trichothiodystrophy (TTD). The repair of damaged DNA involves at least 30 polypeptides within two different sub-pathways of NER known as transcription-coupled repair (TCR-NER) and global genome repair (GGR-NER). TCR refers to the expedited repair of lesions located in the actively transcribed strand of genes by RNA polymerase II (RNAP II). In GGR-NER the first step of damage recognition involves XPC-hHR23B complex together with XPE complex (in prokaryotes, uvrAB complex). The following steps of GGR-NER and TCR-NER are similar.

Genes
  mfd (BAPKO_0663): transcription-repair coupling factor [K03723; EC 5.6.2.4]
  uvrA (BAPKO_0890): excinuclease ABC, subunit A [K03701]
  uvrB (BAPKO_0889): excinuclease ABC, subunit B [K03702]
  uvrC (BAPKO_0481): excinuclease ABC, subunit C [K03703]
  uvrD (BAPKO_0353): DNA helicase [K03657; EC 5.6.2.4]
  rep (BAPKO_0640): rep helicase, single-stranded DNA-dependent ATPase [K03657; EC 5.6.2.4]
  polA (BAPKO_0577): DNA polymerase I [K02335; EC 2.7.7.7]
  lig (BAPKO_0581): DNA ligase [K01972; EC 6.5.1.2]
